One subsystem of EMBL GEMs Sulfitobacter geojensis MM 124, a genome-scale metabolic model of Sulfitobacter geojensis MM 124: 7 reactions and 2 genes.
The model file names no subsystems; reactions are grouped by the subsystem or pathway that their identifiers have in BiGG, VMH, KEGG or MetaCyc, so a group may be only a fragment of its pathway.

1. Benzoylsuccinyl-CoA thiolase
   CoA + 4 H+ + O-Succinylbenzoyl-CoA <-> Succinyl-CoA + Benzoyl-CoA  (cytosol)

2. Succinyl:4-hydroxybenzoate CoA transferase
   4-Hydroxybenzoate + Succinyl-CoA <-> Succinate + 4 hydroxybenoyl CoA  (cytosol)

3. Benzyl alcohol dehydrogenase, EC 1.1.1.90
   NAD+ + Benzyl alcohol <-> H+ + NADH + Benzaldehyde  (cytosol)

4. Benzaldehyde dehydrogenase, EC 1.2.1.29
   H2O + NAD+ + Benzaldehyde -> 2 H+ + NADH + Benzoate  (cytosol)
   Genes: Z947_RS0117060

5. Benzoate CoA ligase, EC 6.2.1.25
   ATP + CoA + 4 H+ + Benzoate -> AMP + Diphosphate + Benzoyl-CoA  (cytosol)
   Genes: Z947_RS0106140

6. VNDH 2, EC 1.2.1.64
   H2O + NAD+ + 4-Hydroxybenzaldehyde -> 4-Hydroxybenzoate + 2 H+ + NADH  (cytosol)
   Genes: Z947_RS0117060

7. 4-hydroxybenzoate--coenzyme A ligase, EC 6.2.1.27
   4-Hydroxybenzoate + ATP + CoA -> AMP + Diphosphate + 4 hydroxybenoyl CoA  (cytosol)
   Genes: Z947_RS0106140

Subsystem: Aromatic Compound degradation